Organism: Nibricoccus aquaticus. Proteins placed by automatic annotation (unreviewed entries).

Sub-pathway: malonyl-CoA from acetyl-CoA
Step 1 of 1: biotin carboxylase (EC 6.3.4.14). Genes: accC (CMV30_10090, A0A290QG16)
  N(6)-biotinyl-L-lysyl-[protein] + hydrogencarbonate + ATP = N(6)-carboxybiotinyl-L-lysyl-[protein] + ADP + phosphate + H(+) [RHEA:13501]
Step 1 of 1: acetyl-CoA carboxytransferase (EC 2.1.3.15). Genes: accD (CMV30_16205, A0A290QDS0), accA (CMV30_14335, A0A290QNY3)
  N(6)-carboxybiotinyl-L-lysyl-[protein] + acetyl-CoA = N(6)-biotinyl-L-lysyl-[protein] + malonyl-CoA [RHEA:54728]

Pathway: malonyl-CoA biosynthesis (lipid metabolism) in Nibricoccus aquaticus.
